Organism: Piaya cayana. Proteins placed by automatic annotation (unreviewed entries).

Other members. Genes: Pts (PIACAY_R01150, A0A850XMS3)

Pathway: tetrahydrobiopterin biosynthesis (cofactor biosynthesis) in Piaya cayana.
